A KEGG organism pathway
Organism: Rhizobium favelukesii (Prokaryotes > Bacteria > Alphaproteobacteria > Rhizobium)
The steps and any description are KEGG's general ones. This genome's genes are matched to them by orthology.

Reaction sequence 1 (genes listed for only part of it):
Step 1: Catechol => cis,cis-Muconate. Catechol + Oxygen <=> cis,cis-Muconate (R00817, EC 1.13.11.1). Catalysed by catechol 1,2-dioxygenase: LPU83_pLPU83c0417.
Step 2: cis,cis-Muconate <=> (S)-5-Oxo-2,5-dihydrofuran-2-acetate. Reaction R06989. No gene is listed for this step.
Step 3: (S)-5-Oxo-2,5-dihydrofuran-2-acetate <=> 2-Oxo-2,3-dihydrofuran-5-acetate. Reaction R06990. No gene is listed for this step.
Step 4: 2-Oxo-2,3-dihydrofuran-5-acetate => 3-Oxoadipate. 2-Oxo-2,3-dihydrofuran-5-acetate + H2O <=> 3-Oxoadipate (R02991, EC 3.1.1.24). Catalysed by 3-oxoadipate enol-lactonase: LPU83_pLPU83d0114.

Further reactions:
  2-Hydroxycyclohexane-1-carbonyl-CoA => 2-Oxocyclohexane-1-carbonyl-CoA. 2-Hydroxycyclohexane-1-carbonyl-CoA + NAD+ <=> 2-Oxocyclohexane-1-carbonyl-CoA + NADH + H+ (R05582, EC 1.1.1.-). Catalysed by 2-hydroxycyclohexanecarboxyl-CoA dehydrogenase: LPU83_pLPU83d0415.
  Cyclohexane-1-carboxylate => trans-4-Hydroxycyclohexanecarboxylate. Cyclohexane-1-carboxylate + 2 Reduced ferredoxin + Oxygen + 2 H+ <=> trans-4-Hydroxycyclohexanecarboxylate + 2 Oxidized ferredoxin + H2O (R13327, EC 1.14.15.40). Catalysed by 3-phenylpropionate/trans-cinnamate dioxygenase ferredoxin reductase component: LPU83_1320, mocF1 (LPU83_2621), mocF3 (LPU83_3868); ferredoxin, 2Fe-2S: fdx (LPU83_2264).
  Catechol => 2-Hydroxymuconate semialdehyde. Catechol + Oxygen <=> 2-Hydroxymuconate semialdehyde (R00816, EC 1.13.11.2). Catalysed by catechol 2,3-dioxygenase: LPU83_1216.
  2-Hydroxymuconate <=> gamma-Oxalocrotonate (R03966, EC 5.3.2.6). Catalysed by 4-oxalocrotonate tautomerase: LPU83_3290.
  Benzene-1,2,4-triol => 3-Hydroxy-cis,cis-muconate. Benzene-1,2,4-triol + Oxygen <=> 3-Hydroxy-cis,cis-muconate (R04061, EC 1.13.11.37). Catalysed by hydroxyquinol 1,2-dioxygenase: LPU83_3292, LPU83_3301.
  2-Maleylacetate => 3-Oxoadipate. 3-Oxoadipate + NAD+ <=> 2-Maleylacetate + NADH + H+ (R02988, EC 1.3.1.32). Catalysed by maleylacetate reductase: LPU83_3299.
  3-Oxoadipyl-CoA => Succinyl-CoA + Acetyl-CoA. Succinyl-CoA + Acetyl-CoA <=> CoA + 3-Oxoadipyl-CoA (R00829, EC 2.3.1.174). Catalysed by 3-oxoadipyl-CoA thiolase: pcaF (LPU83_pLPU83d0104), paaJ (LPU83_pLPU83d0264).
  2-Maleylacetate => 3-Oxoadipate. 3-Oxoadipate + NADP+ <=> 2-Maleylacetate + NADPH + H+ (R02989, EC 1.3.1.32). Catalysed by maleylacetate reductase: LPU83_3299.
  3,4-Dihydroxybenzoate => 3-Carboxy-cis,cis-muconate. 3,4-Dihydroxybenzoate + Oxygen <=> 3-Carboxy-cis,cis-muconate (R01631, EC 1.13.11.3). Catalysed by protocatechuate 3,4-dioxygenase, alpha subunit: pcaG (LPU83_pLPU83d0117); protocatechuate 3,4-dioxygenase, beta subunit: pcaH (LPU83_pLPU83d0116).
  3-Carboxy-cis,cis-muconate => 2-Carboxy-2,5-dihydro-5-oxofuran-2-acetate. 2-Carboxy-2,5-dihydro-5-oxofuran-2-acetate <=> 3-Carboxy-cis,cis-muconate (R03307, EC 5.5.1.2). Catalysed by 3-carboxy-cis,cis-muconate cycloisomerase: LPU83_pLPU83d0118.
  2-Carboxy-2,5-dihydro-5-oxofuran-2-acetate <=> 2-Oxo-2,3-dihydrofuran-5-acetate. 2-Carboxy-2,5-dihydro-5-oxofuran-2-acetate <=> 2-Oxo-2,3-dihydrofuran-5-acetate + CO2 (R03470, EC 4.1.1.44). Catalysed by 4-carboxymuconolactone decarboxylase: LPU83_pLPU83c0276, LPU83_pLPU83c0311, LPU83_pLPU83d0115.
  Parapyruvate => Pyruvate. Parapyruvate <=> 2 Pyruvate (R00008, EC 4.1.3.17). Catalysed by 4-hydroxy-4-methyl-2-oxoglutarate aldolase: LPU83_pLPU83d1532.
  4-Hydroxybenzoate <=> 3,4-Dihydroxybenzoate. 4-Hydroxybenzoate + Oxygen + NADPH + H+ <=> 3,4-Dihydroxybenzoate + NADP+ + H2O (R01298, EC 1.14.13.2). Catalysed by p-hydroxybenzoate 3-monooxygenase: pobA (LPU83_pLPU83d0110).
  3-Hydroxypimeloyl-CoA => 3-Oxopimeloyl-CoA. 3-Hydroxypimeloyl-CoA + NAD+ <=> 3-Oxopimeloyl-CoA + NADH + H+ (R05305, EC 1.1.1.35). Catalysed by 3-hydroxyacyl-CoA dehydrogenase / enoyl-CoA hydratase / 3-hydroxybutyryl-CoA epimerase: fadJ (LPU83_0707); 3-hydroxyacyl-CoA dehydrogenase: LPU83_pLPU83d0242.
  Glutaryl-CoA => Crotonoyl-CoA. Glutaryl-CoA + Electron-transferring flavoprotein <=> Crotonoyl-CoA + Reduced electron-transferring flavoprotein + CO2 (R02488, EC 1.3.8.6). Catalysed by glutaryl-CoA dehydrogenase: Gcdh (LPU83_pLPU83d0051).
  Crotonoyl-CoA => (S)-3-Hydroxybutanoyl-CoA. (S)-3-Hydroxybutanoyl-CoA <=> Crotonoyl-CoA + H2O (R03026, EC 4.2.1.17). Catalysed by enoyl-CoA hydratase: LPU83_0438; 3-hydroxyacyl-CoA dehydrogenase / enoyl-CoA hydratase / 3-hydroxybutyryl-CoA epimerase: fadJ.
  (S)-3-Hydroxybutanoyl-CoA => Acetoacetyl-CoA. (S)-3-Hydroxybutanoyl-CoA + NADP+ <=> Acetoacetyl-CoA + NADPH + H+ (R01976, EC 1.1.1.157). Catalysed by 3-hydroxybutyryl-CoA dehydrogenase: hbdA (LPU83_3812).
  Acetoacetyl-CoA => Acetyl-CoA. 2 Acetyl-CoA <=> CoA + Acetoacetyl-CoA (R00238, EC 2.3.1.9). Catalysed by acetyl-CoA C-acetyltransferase: fadA (LPU83_0709), phbA (LPU83_4083), LPU83_pLPU83d0283.
  4-Carboxy-4-hydroxy-2-oxoadipate <=> Oxaloacetate + Pyruvate (R00350, EC 4.1.3.17). Catalysed by 4-hydroxy-4-methyl-2-oxoglutarate aldolase: LPU83_pLPU83d1532.
  3-Sulfocatechol => 2-Hydroxymuconate. 3-Sulfocatechol + Oxygen + H2O <=> 2-Hydroxymuconate + Sulfite (R07795, EC 1.13.11.2). Catalysed by catechol 2,3-dioxygenase: LPU83_1216.

The pathway described above: Benzoate degradation - Rhizobium favelukesii
KEGG pathway rhl00362
Class: Metabolism > Xenobiotics biodegradation and metabolism
